RNA processing > pre-mRNA splicing > U2-type-intron-specific major spliceosome > U2 small nuclear ribonucleoprotein particle (snRNP) > splicing factor 3A complex > component SF3A2
Cardamine hirsuta, MapMan bin assignment (PLAZA 5.0)

Identifier: 16.2.1.2.3.2
Parent bin: RNA processing > pre-mRNA splicing > U2-type-intron-specific major spliceosome > U2 small nuclear ribonucleoprotein particle (snRNP) > splicing factor 3A complex

Genes assigned to this bin (1):
- CARHR126450
